L-proline degradation into L-glutamate in Colletotrichum chlorophyti

Class: Amino-acid degradation. Proteins placed by automatic annotation (unreviewed entries).

Sub-pathway: L-glutamate from L-proline
Step 2 of 2: L-glutamate gamma-semialdehyde dehydrogenase (EC 1.2.1.88). Genes: CCHL11_05048 (A0A1Q8S3F5)
  L-glutamate 5-semialdehyde + NAD(+) + H2O = L-glutamate + NADH + 2 H(+) [RHEA:30235]
